# Valine, leucine and isoleucine degradation - Gibbsiella quercinecans
KEGG pathway gqu00280
Organism: Gibbsiella quercinecans (Prokaryotes > Bacteria > Enterobacteria > Gibbsiella)
The steps and any description are KEGG's general ones. This genome's genes are matched to them by orthology.
Class: Metabolism > Amino acid metabolism

Reactions
  L-Leucine <=> 4-Methyl-2-oxopentanoate. L-Leucine + 2-Oxoglutarate <=> 4-Methyl-2-oxopentanoate + L-Glutamate (R01090, EC 2.6.1.42). Catalysed by branched-chain amino acid aminotransferase: AWC35_12345.
  Enzyme N6-(dihydrolipoyl)lysine => Enzyme N6-(lipoyl)lysine. Enzyme N6-(dihydrolipoyl)lysine + NAD+ <=> Enzyme N6-(lipoyl)lysine + NADH + H+ (R07618, EC 1.8.1.4). Catalysed by dihydrolipoyl dehydrogenase: AWC35_15870, AWC35_19085.
  (S)-3-Hydroxy-3-methylglutaryl-CoA => Acetoacetate. (S)-3-Hydroxy-3-methylglutaryl-CoA <=> Acetyl-CoA + Acetoacetate (R01360, EC 4.1.3.4). Catalysed by hydroxymethylglutaryl-CoA lyase: AWC35_01550.
  2-Methylbut-2-enoyl-CoA => (2S,3S)-3-Hydroxy-2-methylbutanoyl-CoA. (2S,3S)-3-Hydroxy-2-methylbutanoyl-CoA <=> 2-Methylbut-2-enoyl-CoA + H2O (R04204, EC 4.2.1.17). Catalysed by 3-hydroxyacyl-CoA dehydrogenase / enoyl-CoA hydratase / 3-hydroxybutyryl-CoA epimerase: fadJ (AWC35_19465); 3-hydroxyacyl-CoA dehydrogenase / enoyl-CoA hydratase / 3-hydroxybutyryl-CoA epimerase / enoyl-CoA isomerase: fadB (AWC35_10225).
  (2S,3S)-3-Hydroxy-2-methylbutanoyl-CoA <=> 2-Methylacetoacetyl-CoA. (2S,3S)-3-Hydroxy-2-methylbutanoyl-CoA + NAD+ <=> 2-Methylacetoacetyl-CoA + NADH + H+ (R04203, EC 1.1.1.35). Catalysed by 3-hydroxyacyl-CoA dehydrogenase / enoyl-CoA hydratase / 3-hydroxybutyryl-CoA epimerase: fadJ; 3-hydroxyacyl-CoA dehydrogenase / enoyl-CoA hydratase / 3-hydroxybutyryl-CoA epimerase / enoyl-CoA isomerase: fadB.
  2-Methylacetoacetyl-CoA => Propanoyl-CoA + Acetyl-CoA. Propanoyl-CoA + Acetyl-CoA <=> CoA + 2-Methylacetoacetyl-CoA (R00927, EC 2.3.1.16). Catalysed by acetyl-CoA acyltransferase: fadA (AWC35_10230), AWC35_17965, AWC35_19460.
  Acetyl-CoA <=> Acetoacetyl-CoA. 2 Acetyl-CoA <=> CoA + Acetoacetyl-CoA (R00238, EC 2.3.1.16, 2.3.1.9). Catalysed by acetyl-CoA C-acetyltransferase: AWC35_09670, AWC35_17985; acetyl-CoA acyltransferase: fadA, AWC35_17965, AWC35_19460.
  2-Methylprop-2-enoyl-CoA => (S)-3-Hydroxyisobutyryl-CoA. 2-Methylprop-2-enoyl-CoA + H2O <=> (S)-3-Hydroxyisobutyryl-CoA (R04224, EC 4.2.1.17). Catalysed by 3-hydroxyacyl-CoA dehydrogenase / enoyl-CoA hydratase / 3-hydroxybutyryl-CoA epimerase: fadJ; 3-hydroxyacyl-CoA dehydrogenase / enoyl-CoA hydratase / 3-hydroxybutyryl-CoA epimerase / enoyl-CoA isomerase: fadB.
  (S)-3-Hydroxyisobutyrate <=> (S)-Methylmalonate semialdehyde. (S)-3-Hydroxyisobutyrate + NAD+ <=> (S)-Methylmalonate semialdehyde + NADH + H+ (R05066, EC 1.1.1.31). Catalysed by 3-hydroxyisobutyrate dehydrogenase: AWC35_01780.
  (S)-Methylmalonate semialdehyde => Methylmalonate. (S)-Methylmalonate semialdehyde + NAD+ + H2O <=> Methylmalonate + NADH + H+ (R03869, EC 1.2.1.3). Catalysed by aldehyde dehydrogenase (NAD+): AWC35_03900, AWC35_08235.
  3-Methylcrotonyl-CoA <=> 3-Hydroxyisovaleryl-CoA. 3-Hydroxyisovaleryl-CoA <=> 3-Methylcrotonyl-CoA + H2O (R04137, EC 4.2.1.17). Catalysed by 3-hydroxyacyl-CoA dehydrogenase / enoyl-CoA hydratase / 3-hydroxybutyryl-CoA epimerase: fadJ; 3-hydroxyacyl-CoA dehydrogenase / enoyl-CoA hydratase / 3-hydroxybutyryl-CoA epimerase / enoyl-CoA isomerase: fadB.
  L-Valine <=> 3-Methyl-2-oxobutanoic acid. L-Valine + 2-Oxoglutarate <=> 3-Methyl-2-oxobutanoic acid + L-Glutamate (R01214, EC 2.6.1.42). Catalysed by branched-chain amino acid aminotransferase: AWC35_12345.
  2-Methyl-3-oxopropanoate => Propanoyl-CoA. 2-Methyl-3-oxopropanoate + CoA + NAD+ <=> Propanoyl-CoA + CO2 + NADH + H+ (R00922, EC 1.2.1.27). Catalysed by malonate-semialdehyde dehydrogenase (acetylating) / methylmalonate-semialdehyde dehydrogenase: AWC35_02255, AWC35_19230.
  L-Isoleucine <=> (S)-3-Methyl-2-oxopentanoic acid. L-Isoleucine + 2-Oxoglutarate <=> (S)-3-Methyl-2-oxopentanoic acid + L-Glutamate (R02199, EC 2.6.1.42). Catalysed by branched-chain amino acid aminotransferase: AWC35_12345.
  L-3-Aminoisobutanoate <=> (S)-Methylmalonate semialdehyde. L-Alanine + (S)-Methylmalonate semialdehyde <=> Pyruvate + L-3-Aminoisobutanoate (R04187, EC 2.6.1.18). Catalysed by beta-alanine--pyruvate transaminase: AWC35_08195.
  L-3-Aminoisobutanoate <=> (S)-Methylmalonate semialdehyde. L-3-Aminoisobutanoate + 2-Oxoglutarate <=> (S)-Methylmalonate semialdehyde + L-Glutamate (R04188, EC 2.6.1.22). Catalysed by 4-aminobutyrate aminotransferase / (S)-3-amino-2-methylpropionate transaminase / 5-aminovalerate transaminase: AWC35_03850.
